MapMan bin: Phytohormone action > signalling peptides > CRP (cysteine-rich-peptide) category > RALF/RALFL-peptide activity > RALF/RALFL-precursor polypeptide
Species: Glycine max
Database: MapMan bin assignment (MapMan store resource 533)
Identifier: 11.10.2.4.1
Parent bin: Phytohormone action > signalling peptides > CRP (cysteine-rich-peptide) category > RALF/RALFL-peptide activity

Genes assigned to this bin (24):
LOC100775865, glyma.13g295800, LOC100817014, LOC100306190, glyma.08g108700, LOC100811422, LOC100500295, LOC100305899, glyma.08g108100, LOC100780330, LOC100527368, glyma.12g206100, glyma.16g090600, LOC102659425, LOC100775931, LOC100799158, LOC100793523, LOC100818577, LOC100306584, LOC100500513, LOC100784825, LOC100787736, LOC100784715, glyma.20g066000
